Pathway: Glycine, serine and threonine metabolism - Isoptericola halotolerans
KEGG pathway iha00260
Organism: Isoptericola halotolerans (Prokaryotes > Bacteria > Actinomycetota > Isoptericola)
The steps and any description are KEGG's general ones. This genome's genes are matched to them by orthology.
Only part of this genome's gene assignments is listed here.
Class: Metabolism > Amino acid metabolism

Serine biosynthesis, glycerate-3P => serine (module M00020, complete in this genome):
1) 3-Phospho-D-glycerate <=> 3-Phosphonooxypyruvate. 3-Phospho-D-glycerate + NAD+ <=> 3-Phosphonooxypyruvate + NADH + H+ (R01513, EC 1.1.1.95). Catalysed by D-3-phosphoglycerate dehydrogenase / 2-oxoglutarate reductase: serA (UQW22_16495).
2) 3-Phosphonooxypyruvate <=> O-Phospho-L-serine. O-Phospho-L-serine + 2-Oxoglutarate <=> 3-Phosphonooxypyruvate + L-Glutamate (R04173, EC 2.6.1.52). Catalysed by phosphoserine aminotransferase: serC (UQW22_09125).
3) O-Phospho-L-serine => L-Serine. O-Phospho-L-serine + H2O <=> L-Serine + Orthophosphate (R00582, EC 3.1.3.3). Catalysed by phosphoserine phosphatase: serB (UQW22_15900).

Glycine cleavage system (module M00621, complete in this genome):
1) Glycine + Lipoylprotein <=> [Protein]-S8-aminomethyldihydrolipoyllysine + CO2 (R03425, EC 1.4.4.2). Catalysed by glycine cleavage system P protein (glycine dehydrogenase): gcvP (UQW22_06015).
2) [Protein]-S8-aminomethyldihydrolipoyllysine + Tetrahydrofolate <=> Dihydrolipoylprotein + 5,10-Methylenetetrahydrofolate + Ammonia (R04125, EC 2.1.2.10). Catalysed by glycine cleavage system T protein (aminomethyltransferase): gcvT (UQW22_06020).
3) Dihydrolipoylprotein => Lipoylprotein. Dihydrolipoylprotein + NAD+ <=> Lipoylprotein + NADH + H+ (R03815, EC 1.8.1.4). Catalysed by dihydrolipoyl dehydrogenase: lpdA (UQW22_11915).
4) From the substrate of step 2: Glycine + Tetrahydrofolate => Ammonia + 5,10-Methylenetetrahydrofolate. Glycine + Tetrahydrofolate + NAD+ <=> 5,10-Methylenetetrahydrofolate + Ammonia + CO2 + NADH + H+ (R01221, EC 1.4.1.27). Catalysed by glycine cleavage system P protein (glycine dehydrogenase): gcvP; dihydrolipoyl dehydrogenase: lpdA; glycine cleavage system T protein (aminomethyltransferase): gcvT; glycine cleavage system H protein: gcvH (UQW22_06025).

Further reactions:
- L-Aspartate 4-semialdehyde => L-2,4-Diaminobutanoate. L-Glutamate + L-Aspartate 4-semialdehyde <=> 2-Oxoglutarate + L-2,4-Diaminobutanoate (R06977, EC 2.6.1.76). Catalysed by diaminobutyrate-2-oxoglutarate transaminase: ectB (UQW22_10255).
- L-2,4-Diaminobutanoate => N(gamma)-Acetyldiaminobutyrate. L-2,4-Diaminobutanoate + Acetyl-CoA <=> N(gamma)-Acetyldiaminobutyrate + CoA (R06978, EC 2.3.1.178). Catalysed by L-2,4-diaminobutyric acid acetyltransferase: ectA (UQW22_10260).
- L-Homoserine => O-Phospho-L-homoserine. ATP + L-Homoserine <=> ADP + O-Phospho-L-homoserine (R01771, EC 2.7.1.39). Catalysed by homoserine kinase: thrB (UQW22_11095).
- O-Phospho-L-homoserine => L-Threonine. O-Phospho-L-homoserine + H2O <=> L-Threonine + Orthophosphate (R01466, EC 4.2.3.1). Catalysed by threonine synthase: thrC (UQW22_11090).
- Glycine <=> L-Serine. 5,10-Methylenetetrahydrofolate + Glycine + H2O <=> Tetrahydrofolate + L-Serine (R00945, EC 2.1.2.1). Catalysed by glycine hydroxymethyltransferase: glyA (UQW22_00090).
- L-Serine => L-Tryptophan. L-Serine + Indoleglycerol phosphate <=> L-Tryptophan + D-Glyceraldehyde 3-phosphate + H2O (R02722, EC 4.2.1.20). Catalysed by tryptophan synthase alpha chain: trpA (UQW22_15310).

Modules complete in this genome:
- Serine biosynthesis, glycerate-3P => serine (M00020)
- Ectoine biosynthesis, aspartate => ectoine (M00033)
- Glycine cleavage system (M00621)
